EMBL GEMs Halomonas zincidurans B6: Transport, Outer Membrane Porin
Organism: Halomonas zincidurans B6
154 reactions and 5 genes.
The model file names no subsystems; reactions are grouped by the subsystem or pathway that their identifiers have in BiGG, VMH, KEGG or MetaCyc, so a group may be only a fragment of its pathway.

1. Dihydroxyphenylacetaldehyde transport via diffusion (extracellular to periplasm)
   3,4-Dihydroxyphenylacetaldehyde [extracellular space] <=> 3,4-Dihydroxyphenylacetaldehyde [periplasm]
   Genes: WP_031382665.1

2. 3 hydroxyphenylacetic acid transport via diffusion extracellular to periplasm
   3 Hydroxyphenylacetic acid [extracellular space] <=> 3 Hydroxyphenylacetic acid [periplasm]
   Genes: WP_031382665.1 or WP_031383335.1

3. LalaDgluMdap (tripeptide) transport via diffusion (extracellular to periplasm)
   L-alanine-D-glutamate-meso-2,6-diaminoheptanedioate [extracellular space] <=> L-alanine-D-glutamate-meso-2,6-diaminoheptanedioate [periplasm]
   Genes: WP_031382665.1

4. LalaDgluMdapDala (pentapeptide) transport via diffusion (extracellular to periplasm)
   L-alanine-D-glutamate-meso-2,6-diaminoheptanedioate-D-alanine [extracellular space] <=> L-alanine-D-glutamate-meso-2,6-diaminoheptanedioate-D-alanine [periplasm]
   Genes: WP_031382665.1

5. 4-aminobutyrate transport via diffusion (extracellular to periplasm)
   4-Aminobutanoate [extracellular space] <=> 4-Aminobutanoate [periplasm]
   Genes: WP_031382665.1

6. Acetoacetate transport via diffusion (extracellular to periplasm)
   Acetoacetate [extracellular space] <=> Acetoacetate [periplasm]
   Genes: WP_031382665.1

7. Acetaldehyde transport via diffusion (extracellular to periplasm)
   Acetaldehyde [extracellular space] <=> Acetaldehyde [periplasm]
   Genes: WP_031382665.1

8. N-Acetyl-D-glucosamine transport via diffusion (extracellular to periplasm)
   N-Acetyl-D-glucosamine [extracellular space] <=> N-Acetyl-D-glucosamine [periplasm]
   Genes: WP_031382665.1

9. O-Acetyl-L-serine transport via diffusion (extracellular to periplasm)
   O-Acetyl-L-serine [extracellular space] <=> O-Acetyl-L-serine [periplasm]
   Genes: WP_031382665.1

10. Acetate transport via diffusion (extracellular to periplasm)
   Acetate [extracellular space] <=> Acetate [periplasm]
   Genes: WP_031382665.1 or WP_031383499.1 or WP_031384943.1

11. Adenine transport via diffusion (extracellular to periplasm)
   Adenine [extracellular space] <=> Adenine [periplasm]
   Genes: WP_031382665.1

12. Agmatine transport via diffusion (extracellular to periplasm)
   Agmatine [extracellular space] <=> Agmatine [periplasm]
   Genes: WP_031382665.1

13. D-alanyl-D-alanine (DalaDala) transport via diffusion (extracellular to periplasm)
   D-Alanyl-D-alanine [extracellular space] <=> D-Alanyl-D-alanine [periplasm]
   Genes: WP_031382665.1

14. L-alanine transport via diffusion (extracellular to periplasm)
   L-Alanine [extracellular space] <=> L-Alanine [periplasm]
   Genes: WP_031382665.1

15. GlcNAc-anhMurNAc transport via diffusion (extracellular to periplasm)
   N-Acetyl-D-glucosamine(anhydrous)N-Acetylmuramic acid [extracellular space] <=> N-Acetyl-D-glucosamine(anhydrous)N-Acetylmuramic acid [periplasm]
   Genes: WP_031382665.1

16. L-arabinose transport via diffusion (extracellular to periplasm)
   L-Arabinose [extracellular space] <=> L-Arabinose [periplasm]
   Genes: WP_031382665.1

17. L-arginine transport via diffusion (extracellular to periplasm)
   L-Arginine [extracellular space] <=> L-Arginine [periplasm]
   Genes: WP_031382665.1

18. L-asparagine transport via diffusion (extracellular to periplasm)
   L-Asparagine [extracellular space] <=> L-Asparagine [periplasm]
   Genes: WP_031382665.1

19. Arsenite transport via diffusion (extracellular to periplasm)
   Arsenite [extracellular space] <=> Arsenite [periplasm]
   Genes: WP_031382665.1

20. L-aspartate transport via diffusion (extracellular to periplasm)
   L-Aspartate [extracellular space] <=> L-Aspartate [periplasm]
   Genes: WP_031382665.1

21. Butyrate transport via diffusion (extracellular to periplasm)
   Butyrate (n-C4:0) [extracellular space] <=> Butyrate (n-C4:0) [periplasm]
   Genes: WP_031382665.1 or WP_031383499.1 or WP_031384943.1

22. Calcium (Ca+2) transport via diffusion (extracellular to periplasm), EC 3.6.3.8
   Calcium [extracellular space] <=> Calcium [periplasm]
   Genes: WP_031382665.1 or WP_031383499.1 or WP_031384943.1

23. Cadmium (Cd+2) transport via diffusion (extracellular to periplasm)
   Cadmium [extracellular space] <=> Cadmium [periplasm]
   Genes: WP_031382665.1 or WP_031383499.1 or WP_031384943.1

24. L-Cysteinylglycine transport via diffusion (extracellular to periplasm)
   Cys-Gly [extracellular space] <=> Cys-Gly [periplasm]
   Genes: WP_031382665.1

25. Choline transport via diffusion (extracellular to periplasm)
   Choline [extracellular space] <=> Choline [periplasm]
   Genes: WP_031382665.1

26. Chitobiose transport via diffusion (extracellular to periplasm)
   N,N'-diacetylchitobiose [extracellular space] <=> N,N'-diacetylchitobiose [periplasm]
   Genes: WP_031382665.1

27. Cellobiose transport transport via diffusion extracellular to periplasm
   Cellobiose [extracellular space] <=> Cellobiose [periplasm]
   Genes: WP_031382665.1 or WP_031383335.1

28. Cellobiose transport via permease
   Cellobiose [periplasm] => Cellobiose [cytosol]

29. Chloride (Cl-1) transport via diffusion (extracellular to periplasm)
   Chloride [extracellular space] <=> Chloride [periplasm]
   Genes: WP_031382665.1 or WP_031383499.1 or WP_031384943.1

30. Chloramphenicol transport via diffusion (extracellular to periplasm)
   Chloramphenicol [extracellular space] <=> Chloramphenicol [periplasm]
   Genes: WP_031382665.1

31. CO2 transport via diffusion (extracellular to periplasm)
   CO2 [extracellular space] <=> CO2 [periplasm]
   Genes: WP_031382665.1 or WP_031383499.1 or WP_031384943.1

32. Cobalt (Co+2) transport via diffusion (extracellular to periplasm)
   Co2+ [extracellular space] <=> Co2+ [periplasm]
   Genes: WP_031382665.1 or WP_031383499.1 or WP_031384943.1

33. L-carnitine transport via diffusion (extracellular to periplasm)
   L-Carnitine [extracellular space] <=> L-Carnitine [periplasm]
   Genes: WP_031382665.1

34. Copper (Cu+2) transport via diffusion (extracellular to periplasm)
   Cu2+ [extracellular space] <=> Cu2+ [periplasm]
   Genes: WP_031382665.1 or WP_031383499.1 or WP_031384943.1

35. Copper (Cu+1) transport via diffusion (extracellular to periplasm)
   Cu+ [extracellular space] <=> Cu+ [periplasm]
   Genes: WP_031382665.1 or WP_031383499.1 or WP_031384943.1

36. L-cysteine transport via diffusion (extracellular to periplasm)
   L-Cysteine [extracellular space] <=> L-Cysteine [periplasm]
   Genes: WP_031382665.1

37. Cytidine transport via diffusion (extracellular to periplasm)
   Cytidine [extracellular space] <=> Cytidine [periplasm]
   Genes: WP_031382665.1

38. D-Alanine transport via diffusion (extracellular to periplasm)
   D-Alanine [extracellular space] <=> D-Alanine [periplasm]
   Genes: WP_031382665.1

39. D-arabinose transport via diffusion (extracellular to periplasm)
   D Arabinose [extracellular space] <=> D Arabinose [periplasm]
   Genes: WP_031382665.1 or WP_031383335.1

40. Decanoate transport via diffusion (extracellular to periplasm)
   Decanoate (n-C10:0) [extracellular space] <=> Decanoate (n-C10:0) [periplasm]
   Genes: WP_031382665.1

41. 2-dehydro-3-deoxy-D-gluconate transport via diffusion (extracellular to periplasm)
   2-Dehydro-3-deoxy-D-gluconate [extracellular space] <=> 2-Dehydro-3-deoxy-D-gluconate [periplasm]
   Genes: WP_031382665.1

42. D-lactate transport via diffusion (extracellular to periplasm)
   D-Lactate [extracellular space] <=> D-Lactate [periplasm]
   Genes: WP_031382665.1

43. Dimethyl sulfoxide transport via diffusion (extracellular to periplasm)
   Dimethyl sulfoxide [extracellular space] <=> Dimethyl sulfoxide [periplasm]
   Genes: WP_031382665.1

44. Dimethyl sulfide transport via diffusion (extracellular to periplasm)
   Dimethyl sulfide [extracellular space] <=> Dimethyl sulfide [periplasm]
   Genes: WP_031382665.1

45. Dopamine transport via diffusion (extracellular to periplasm)
   Dopamine [extracellular space] <=> Dopamine [periplasm]
   Genes: WP_031382665.1

46. Doxorubicin transport via diffusion (extracellular to periplasm)
   Doxorubicin [extracellular space] <=> Doxorubicin [periplasm]
   Genes: WP_031382665.1

47. Ethanol transport via diffusion (extracellular to periplasm)
   Ethanol [extracellular space] <=> Ethanol [periplasm]
   Genes: WP_031382665.1 or WP_031383499.1 or WP_031384943.1

48. Formaldehyde transport via diffusion (extracellular to periplasm)
   Formaldehyde [extracellular space] <=> Formaldehyde [periplasm]
   Genes: WP_031382665.1

49. Iron (II) transport via diffusion (extracellular to periplasm)
   Fe2+ [extracellular space] <=> Fe2+ [periplasm]
   Genes: WP_031382665.1 or WP_031383499.1 or WP_031384943.1

50. Iron (III) transport via diffusion (extracellular to periplasm)
   Fe3+ [extracellular space] <=> Fe3+ [periplasm]
   Genes: WP_031382665.1 or WP_031383499.1 or WP_031384943.1

51. Formamide transport via diffusion extracellular to periplasm
   Formamide [extracellular space] <=> Formamide [periplasm]
   Genes: WP_031382665.1

52. Formate transport via diffusion (extracellular to periplasm)
   Formate [extracellular space] <=> Formate [periplasm]
   Genes: WP_031382665.1 or WP_031383499.1 or WP_031384943.1

53. D-fructose transport via diffusion (extracellular to periplasm)
   D-Fructose [extracellular space] <=> D-Fructose [periplasm]
   Genes: WP_031382665.1

54. D-fructuronate transport via diffusion (extracellular)
   D-Fructuronate [extracellular space] <=> D-Fructuronate [periplasm]
   Genes: WP_031382665.1

55. Fumarate transport via diffusion (extracellular to periplasm)
   Fumarate [extracellular space] <=> Fumarate [periplasm]
   Genes: WP_031382665.1

56. Fusidic acid transport via diffusion (extracellular to periplasm)
   Fusidic acid [extracellular space] <=> Fusidic acid [periplasm]
   Genes: WP_031382665.1

57. Glycero-3-phosphocholine transport via diffusion (extracellular to periplasm)
   Sn-Glycero-3-phosphocholine [extracellular space] <=> Sn-Glycero-3-phosphocholine [periplasm]
   Genes: WP_031382665.1

58. Glycero-3-phosphoethanolamine transport via diffusion (extracellular to periplasm)
   Sn-Glycero-3-phosphoethanolamine [extracellular space] <=> Sn-Glycero-3-phosphoethanolamine [periplasm]
   Genes: WP_031382665.1

59. Glycerophoglycerol transport via diffusion (extracellular to periplasm)
   Glycerophosphoglycerol [extracellular space] <=> Glycerophosphoglycerol [periplasm]
   Genes: WP_031382665.1

60. Glycero-3-phospho-1-inositol transport via diffusion (extracellular to periplasm)
   Sn-Glycero-3-phospho-1-inositol [extracellular space] <=> Sn-Glycero-3-phospho-1-inositol [periplasm]
   Genes: WP_031382665.1

61. Glycerophosphserine transport via diffusion (extracellular to periplasm)
   Glycerophosphoserine [extracellular space] <=> Glycerophosphoserine [periplasm]
   Genes: WP_031382665.1

62. D-galactose 1-phosphate transport via diffusion (extracellular to periplasm)
   Alpha-D-Galactose 1-phosphate [extracellular space] <=> Alpha-D-Galactose 1-phosphate [periplasm]
   Genes: WP_031382665.1

63. D-galactonate transport via diffusion (extracellular to periplasm)
   D-Galactonate [extracellular space] <=> D-Galactonate [periplasm]
   Genes: WP_031382665.1

64. D-galactarte transport via diffusion (extracellular to periplasm)
   D-Galactarate [extracellular space] <=> D-Galactarate [periplasm]
   Genes: WP_031382665.1

65. D-gluconate transport via diffusion (extracellular to periplasm)
   D-Gluconate [extracellular space] <=> D-Gluconate [periplasm]
   Genes: WP_031382665.1

66. Glucose transport via diffusion (extracellular to periplasm)
   D-Glucose [extracellular space] <=> D-Glucose [periplasm]
   Genes: WP_031382665.1

67. D-glucuronat transport via diffusion (extracellular to periplasm)
   D-Glucuronate [extracellular space] <=> D-Glucuronate [periplasm]
   Genes: WP_031382665.1 or WP_031383499.1 or WP_031384943.1

68. L-glutamine transport via diffusion (extracellular to periplasm)
   L-Glutamine [extracellular space] <=> L-Glutamine [periplasm]
   Genes: WP_031382665.1

69. L-glutamate transport via diffusion (extracellular to periplasm)
   L-Glutamate [extracellular space] <=> L-Glutamate [periplasm]
   Genes: WP_031382665.1

70. Glycine betaine transport via diffusion (extracellular to periplasm)
   Glycine betaine [extracellular space] <=> Glycine betaine [periplasm]
   Genes: WP_031382665.1

71. Glycerol-2-phosphate transport via diffusion (extracellular to periplasm)
   Glycerol 2-phosphate [extracellular space] <=> Glycerol 2-phosphate [periplasm]
   Genes: WP_031382665.1

72. Glycerol-3-phosphate transport via diffusion (extracellular to periplasm)
   Glycerol 3-phosphate [extracellular space] <=> Glycerol 3-phosphate [periplasm]
   Genes: WP_031382665.1

73. Glycolate transport via diffusion (extracellular to periplasm)
   Glycolate [extracellular space] <=> Glycolate [periplasm]
   Genes: WP_031382665.1

74. Glycerol transport via diffusion (extracellular to periplasm)
   Glycerol [extracellular space] <=> Glycerol [periplasm]
   Genes: WP_031382665.1 or WP_031383499.1 or WP_031384943.1

75. Glycine transport via diffusion (extracellular to periplasm)
   Glycine [extracellular space] <=> Glycine [periplasm]
   Genes: WP_031382665.1

76. Glutathione transport via diffusion (extracellular to periplasm)
   Reduced glutathione [extracellular space] <=> Reduced glutathione [periplasm]
   Genes: WP_031382665.1

77. Hydrogen peroxide transport via diffusion (external)
   Hydrogen peroxide [extracellular space] <=> Hydrogen peroxide [periplasm]
   Genes: WP_031382665.1

78. H2O transport via diffusion (extracellular to periplasm)
   H2O [extracellular space] <=> H2O [periplasm]
   Genes: WP_031382665.1 or WP_031383405.1 or WP_031383499.1 or WP_031384943.1 (can also be spontaneous)

79. H2s transport via diffusion (extracellular to periplasm)
   Hydrogen sulfide [extracellular space] <=> Hydrogen sulfide [periplasm]
   Genes: WP_031382665.1

80. Hydrogen transport via diffusion (extracellular to periplasm)
   H2 [extracellular space] <=> H2 [periplasm]
   Genes: WP_031382665.1 or WP_031383499.1 or WP_031384943.1

81. 3-hydroxycinnamic acid transport via diffusion (extracellular to periplasm)
   3-hydroxycinnamic acid [extracellular space] <=> 3-hydroxycinnamic acid [periplasm]
   Genes: WP_031382665.1

82. Mercury (Hg+2) transport via diffusion (extracellular to periplasm)
   Hg2+ [extracellular space] <=> Hg2+ [periplasm]
   Genes: WP_031382665.1

83. L-histidine transport via diffusion (extracellular to periplasm)
   L-Histidine [extracellular space] <=> L-Histidine [periplasm]
   Genes: WP_031382665.1

84. L-homoserine transport via diffusion (extracellular to periplasm)
   L-Homoserine [extracellular space] <=> L-Homoserine [periplasm]
   Genes: WP_031382665.1

85. 3-(3-hydroxyphenyl)propionate transport via diffusion (extracellular to periplasm)
   3-(3-hydroxy-phenyl)propionate [extracellular space] <=> 3-(3-hydroxy-phenyl)propionate [periplasm]
   Genes: WP_031382665.1

86. Proton transport via diffusion (extracellular to periplasm)
   H+ [extracellular space] <=> H+ [periplasm]
   Genes: WP_031382665.1 or WP_031383499.1 or WP_031384943.1

87. Hexanoate transport via diffusion (extracellular to periplasm)
   Hexanoate (n-C6:0) [extracellular space] <=> Hexanoate (n-C6:0) [periplasm]
   Genes: WP_031382665.1

88. Hypoxanthine transport via diffusion (extracellular to periplasm)
   Hypoxanthine [extracellular space] <=> Hypoxanthine [periplasm]
   Genes: WP_031382665.1 or WP_031383499.1 or WP_031384943.1

89. L-isoleucine transport via diffusion (extracellular to periplasm)
   L-Isoleucine [extracellular space] <=> L-Isoleucine [periplasm]
   Genes: WP_031382665.1 or WP_031383499.1 or WP_031384943.1

90. Indole transport via diffusion (extracellular to periplasm)
   Indole [extracellular space] <=> Indole [periplasm]
   Genes: WP_031382665.1

91. Inositol transport via diffusion (extracellular to periplasm)
   Myo-Inositol [extracellular space] <=> Myo-Inositol [periplasm]
   Genes: WP_031382665.1

92. Potassium transport via diffusion (extracellular to periplasm)
   Potassium [extracellular space] <=> Potassium [periplasm]
   Genes: WP_031382665.1 or WP_031383499.1 or WP_031384943.1

93. L-alanyl-L-glutamate transport via diffusion (extracellular to periplasm)
   L-alanine-L-glutamate [extracellular space] <=> L-alanine-L-glutamate [periplasm]
   Genes: WP_031382665.1

94. Lactose transport via diffusion (extracellular to periplasm)
   Lactose [extracellular space] <=> Lactose [periplasm]
   Genes: WP_031382665.1

95. L-leucine transport via diffusion (extracellular to periplasm)
   L-Leucine [extracellular space] <=> L-Leucine [periplasm]
   Genes: WP_031382665.1 or WP_031383499.1 or WP_031384943.1

96. L-lactate transport via diffusion (extracellular to periplasm)
   L-Lactate [extracellular space] <=> L-Lactate [periplasm]
   Genes: WP_031382665.1

97. L-lysine transport via diffusion (extracellular to periplasm)
   L-Lysine [extracellular space] <=> L-Lysine [periplasm]
   Genes: WP_031382665.1 or WP_031383499.1 or WP_031384943.1

98. D-Malate transport via diffusion (extracellular to periplasm)
   D-Malate [extracellular space] <=> D-Malate [periplasm]
   Genes: WP_031382665.1

99. Malate transport via diffusion (extracellular to periplasm)
   L-Malate [extracellular space] <=> L-Malate [periplasm]
   Genes: WP_031382665.1

100. Melibiose transport via diffusion (extracellular to periplasm)
   Melibiose [extracellular space] <=> Melibiose [periplasm]
   Genes: WP_031382665.1

101. Methanol transport via diffusion (extracellular to periplasm)
   Methanol [extracellular space] <=> Methanol [periplasm]
   Genes: WP_031382665.1 or WP_031383499.1 or WP_031384943.1

102. L-methionine transport via diffusion (extracellular to periplasm)
   L-Methionine [extracellular space] <=> L-Methionine [periplasm]
   Genes: WP_031382665.1

103. Magnesium (Mg+2) transport via diffusion (extracellular to periplasm)
   Magnesium [extracellular space] <=> Magnesium [periplasm]
   Genes: WP_031382665.1 or WP_031383499.1 or WP_031384943.1

104. Minocycline transport via diffusion (extracellular to periplasm)
   Minocycline [extracellular space] <=> Minocycline [periplasm]
   Genes: WP_031382665.1

105. Manganese (Mn+2) transport via diffusion (extracellular to periplasm)
   Mn2+ [extracellular space] <=> Mn2+ [periplasm]
   Genes: WP_031382665.1 or WP_031383499.1 or WP_031384943.1

106. Molybdate transport via diffusion (extracellular to periplasm)
   Molybdate [extracellular space] <=> Molybdate [periplasm]
   Genes: WP_031382665.1 or WP_031383499.1 or WP_031384943.1

107. Nitrious oxide transport via diffusion (extracellular to periplasm)
   Nitrous oxide [extracellular space] <=> Nitrous oxide [periplasm]
   Genes: WP_031382665.1

108. Nicotinic acid transport via diffusion (extracellular to periplasm)
   Nicotinate [extracellular space] <=> Nicotinate [periplasm]
   Genes: WP_031382665.1

109. Sodium transport via diffusion (extracellular to periplasm)
   Sodium [extracellular space] <=> Sodium [periplasm]
   Genes: WP_031382665.1 or WP_031383499.1 or WP_031384943.1

110. Ammonia transport via diffusion (extracellular to periplasm)
   Ammonium [extracellular space] <=> Ammonium [periplasm]
   Genes: WP_031382665.1 or WP_031383499.1 or WP_031384943.1 (can also be spontaneous)

111. Nickel transport via diffusion (extracellular to periplasm)
   Nickel [extracellular space] <=> Nickel [periplasm]
   Genes: WP_031382665.1 or WP_031383499.1 or WP_031384943.1

112. NMN transport via diffusion (extracellular to periplasm)
   NMN [extracellular space] <=> NMN [periplasm]
   Genes: WP_031382665.1

113. Nitrite transport via diffusion (extracellular to periplasm)
   Nitrite [extracellular space] <=> Nitrite [periplasm]
   Genes: WP_031382665.1 or WP_031383499.1 or WP_031384943.1

114. Nitrate transport via diffusion (extracellular to periplasm)
   Nitrate [extracellular space] <=> Nitrate [periplasm]
   Genes: WP_031382665.1 or WP_031383499.1 or WP_031384943.1

115. Nitric oxide transport via diffusion (extracellular to periplasm)
   Nitric oxide [extracellular space] <=> Nitric oxide [periplasm]
   Genes: WP_031382665.1

116. Oxygen transport via diffusion (extracellular to periplasm)
   O2 [extracellular space] <=> O2 [periplasm]
   Genes: WP_031382665.1

117. Octanoate transport via diffusion (extracellular to periplasm)
   Octanoate (n-C8:0) [extracellular space] <=> Octanoate (n-C8:0) [periplasm]
   Genes: WP_031382665.1

118. Ornithine transport via diffusion (extracellular to periplasm)
   Ornithine [extracellular space] <=> Ornithine [periplasm]
   Genes: WP_031382665.1

119. Phenethylacetaldehyde transport via diffusion (extracellular to periplasm)
   Phenylacetaldehyde [extracellular space] <=> Phenylacetaldehyde [periplasm]
   Genes: WP_031382665.1

120. Phosphate transport via diffusion (extracellular to periplasm)
   Phosphate [extracellular space] <=> Phosphate [periplasm]
   Genes: WP_031382665.1 or WP_031383499.1 or WP_031384943.1

121. Propionate transport via diffusion
   Propionate (n-C3:0) [extracellular space] <=> Propionate (n-C3:0) [periplasm]
   Genes: WP_031382665.1 or WP_031383499.1 or WP_031384943.1

122. L-Prolinylglycine transport via diffusion (extracellular to periplasm)
   L-Prolinylglycine [extracellular space] <=> L-Prolinylglycine [periplasm]
   Genes: WP_031382665.1

123. L-proline transport via diffusion (extracellular to periplasm)
   L-Proline [extracellular space] <=> L-Proline [periplasm]
   Genes: WP_031382665.1

124. Putrescine transport via diffusion (extracellular to periplasm)
   Putrescine [extracellular space] <=> Putrescine [periplasm]
   Genes: WP_031382665.1

125. Pyruvate transport via diffusion (extracellular to periplasm)
   Pyruvate [extracellular space] <=> Pyruvate [periplasm]
   Genes: WP_031382665.1 or WP_031383499.1 or WP_031384943.1

126. Quinate transport via diffusion (extracellular to periplasm)
   Quinate [extracellular space] <=> Quinate [periplasm]
   Genes: WP_031382665.1

127. Raffinose transport transport via diffusion extracellular to periplasm
   Raffinose [extracellular space] <=> Raffinose [periplasm]
   Genes: WP_031382665.1 or WP_031383335.1

128. Ribose transport via diffusion (extracellular to periplasm)
   D-Ribose [extracellular space] <=> D-Ribose [periplasm]
   Genes: WP_031382665.1

129. L-serine transport via diffusion (extracellular to periplasm)
   L-Serine [extracellular space] <=> L-Serine [periplasm]
   Genes: WP_031382665.1

130. Sulfite transport via diffusion (extracellular to periplasm)
   Sulfite [extracellular space] <=> Sulfite [periplasm]
   Genes: WP_031382665.1 or WP_031383499.1 or WP_031384943.1

131. Sulfate transport via diffusion (extracellular to periplasm)
   Sulfate [extracellular space] <=> Sulfate [periplasm]
   Genes: WP_031382665.1 or WP_031383499.1 or WP_031384943.1

132. Spermidine transport via diffusion (extracellular to periplasm)
   Spermidine [extracellular space] <=> Spermidine [periplasm]
   Genes: WP_031382665.1

133. Succinate transport via diffusion (extracellular to periplasm)
   Succinate [extracellular space] <=> Succinate [periplasm]
   Genes: WP_031382665.1

134. Sucrose transport transport via diffusion (extracellular to periplasm)
   Sucrose [extracellular space] <=> Sucrose [periplasm]
   Genes: WP_031382665.1

135. D-tartrate transport via diffusion (extracellular to periplasm)
   D-tartrate [extracellular space] <=> D-tartrate [periplasm]
   Genes: WP_031382665.1

136. Taurine transport via diffusion (extracellular to periplasm)
   Taurine [extracellular space] <=> Taurine [periplasm]
   Genes: WP_031382665.1 or WP_031383499.1 or WP_031384943.1

137. Tetrathionate transport via diffusion extracellular to periplasm
   Tetrathionate [extracellular space] <=> Tetrathionate [periplasm]
   Genes: WP_031382665.1

138. Thymidine transport via diffusion (extracellular to periplasm)
   Thymidine [extracellular space] <=> Thymidine [periplasm]
   Genes: WP_031382665.1

139. Thiamine transport via diffusion (extracellular to periplasm)
   Thiamin [extracellular space] <=> Thiamin [periplasm]
   Genes: WP_031382665.1

140. L-threonine transport via diffusion (extracellular to periplasm)
   L-Threonine [extracellular space] <=> L-Threonine [periplasm]
   Genes: WP_031382665.1

141. Trimethylamine N-oxide transport via diffusion (extracellular to periplasm)
   Trimethylamine N-oxide [extracellular space] <=> Trimethylamine N-oxide [periplasm]
   Genes: WP_031382665.1

142. Trimethylamine transport via diffusion (extracellular to periplasm)
   Trimethylamine [extracellular space] <=> Trimethylamine [periplasm]
   Genes: WP_031382665.1

143. Trehalose transport via diffusion (extracellular to periplasm)
   Trehalose [extracellular space] <=> Trehalose [periplasm]
   Genes: WP_031382665.1

144. Thiosulfate transport via diffusion (extracellular to periplasm)
   Thiosulfate [extracellular space] <=> Thiosulfate [periplasm]
   Genes: WP_031382665.1 or WP_031383499.1 or WP_031384943.1

145. Tetracycline transport via diffusion (extracellular to periplasm)
   Tetracycline [extracellular space] <=> Tetracycline [periplasm]
   Genes: WP_031382665.1

146. L-tyrosine transport via diffusion (extracellular to periplasm)
   L-Tyrosine [extracellular space] <=> L-Tyrosine [periplasm]
   Genes: WP_031382665.1

147. UDPgalactose transport via diffusion (extracellular to periplasm)
   UDPgalactose [extracellular space] <=> UDPgalactose [periplasm]
   Genes: WP_031382665.1

148. UMP transport via diffusion (extracellular to periplasm)
   UMP [extracellular space] <=> UMP [periplasm]
   Genes: WP_031382665.1

149. Urea transport via diffusion (extracellular to periplasm)
   Urea [extracellular space] <=> Urea [periplasm]
   Genes: WP_031382665.1

150. L-valine transport via diffusion (extracellular to periplasm)
   L-Valine [extracellular space] <=> L-Valine [periplasm]
   Genes: WP_031382665.1 or WP_031383499.1 or WP_031384943.1

151. Xanthine transport via diffusion (extracellular to periplasm)
   Xanthine [extracellular space] <=> Xanthine [periplasm]
   Genes: WP_031382665.1

152. Xanthosine transport via diffusion (extracellular to periplasm)
   Xanthosine [extracellular space] <=> Xanthosine [periplasm]
   Genes: WP_031382665.1

153. D-xylose transport via diffusion (extracellular to periplasm)
   D-Xylose [extracellular space] <=> D-Xylose [periplasm]
   Genes: WP_031382665.1

154. Zinc (Zn+2) transport via diffusion (extracellular to periplasm)
   Zinc [extracellular space] <=> Zinc [periplasm]
   Genes: WP_031382665.1 or WP_031383499.1 or WP_031384943.1